A KEGG organism pathway
Organism: Thermomonas brevis (Prokaryotes > Bacteria > other Gammaproteobacteria > Thermomonas)
Genes are placed on KEGG's reference pathway by orthology. The organism may not use every step.

Reactions:
* UDP-alpha-D-galactose <=> UDP-glucose. UDP-glucose <=> UDP-alpha-D-galactose (R00291, EC 5.1.3.2). Catalysed by UDP-glucose 4-epimerase: galE (H9L17_07885).
* D-Tagatose 6-phosphate <=> D-Tagatose 1,6-bisphosphate. D-Tagatose 6-phosphate + ATP <=> D-Tagatose 1,6-bisphosphate + ADP (R03236, EC 2.7.1.11). Catalysed by ATP-dependent phosphofructokinase / diphosphate-dependent phosphofructokinase: H9L17_10900.
* D-Tagatose 1,6-bisphosphate <=> Glycerone phosphate + D-Glyceraldehyde 3-phosphate (R01069, EC 4.1.2.40). Catalysed by D-tagatose-1,6-bisphosphate aldolase subunit GatZ/KbaZ: H9L17_07215.
* alpha-D-Glucose <=> alpha-D-Glucose 6-phosphate. ATP + alpha-D-Glucose <=> ADP + alpha-D-Glucose 6-phosphate (R01786, EC 2.7.1.2). Catalysed by glucokinase: H9L17_12685, glk (H9L17_14515), H9L17_08755.
* Sucrose => D-Glucose + D-Fructose. Sucrose + H2O <=> D-Fructose + D-Glucose (R00801, EC 3.2.1.20). Catalysed by alpha-glucosidase: H9L17_07200, H9L17_14460, H9L17_14465.
* D-Glucose 1-phosphate <=> UDP-glucose. UTP + D-Glucose 1-phosphate <=> Diphosphate + UDP-glucose (R00289, EC 2.7.7.9). Catalysed by UTP--glucose-1-phosphate uridylyltransferase: galU (H9L17_01285).
* D-Glucose 1-phosphate <=> alpha-D-Glucose 6-phosphate (R00959, EC 5.4.2.2). Catalysed by phosphomannomutase / phosphoglucomutase: H9L17_10175.
* D-Galactosamine 6-phosphate => D-Tagatose 6-phosphate. D-Galactosamine 6-phosphate + H2O <=> D-Tagatose 6-phosphate + Ammonia (R08365, EC 3.5.99.-). Catalysed by D-galactosamine 6-phosphate deaminase/isomerase: H9L17_07205.

Name of this pathway: Galactose metabolism - Thermomonas brevis
KEGG pathway tbv00052
Class: Metabolism > Carbohydrate metabolism
